Organism: Daucus carota
Source: MapMan bin assignment (PLAZA 5.0)

Group-I (15):
DCAR_003350, DCAR_009694, DCAR_001943, DCAR_021551, DCAR_012708, DCAR_000397, DCAR_022145, DCAR_012962, DCAR_025793, DCAR_024509, DCAR_026567, DCAR_008680, DCAR_032304, DCAR_023777, DCAR_021198

Group-II (8):
DCAR_017905 DCAR_002197 DCAR_022856 DCAR_014813 DCAR_026034 DCAR_032308 DCAR_021515 DCAR_016584

MapMan bin: Cytoskeleton organisation > microfilament network > actin polymerisation > formin actin filament elongation factor activities
Identifier: 20.2.2.6
Parent bin: Cytoskeleton organisation > microfilament network > actin polymerisation
Child terms with annotated genes: Cytoskeleton organisation > microfilament network > actin polymerisation > formin actin filament elongation factor activities > group-I formin (15); Cytoskeleton organisation > microfilament network > actin polymerisation > formin actin filament elongation factor activities > group-II formin (8)
